Pathway: Arginine biosynthesis - Mastomys coucha (southern multimammate mouse)
KEGG pathway mcoc00220
Organism: Mastomys coucha (southern multimammate mouse) (Eukaryotes > Animals > Mammals > Rodents)
Genes are placed on KEGG's reference pathway by orthology. The organism may not use every step.
Class: Metabolism > Amino acid metabolism

Urea cycle (module M00029, complete in this genome)
Step 1: Ammonia => Carbamoyl phosphate. 2 ATP + Ammonia + CO2 + H2O <=> 2 ADP + Orthophosphate + Carbamoyl phosphate (R00149, EC 6.3.4.16). Catalysed by carbamoyl-phosphate synthase (ammonia): Cps1 (116089210).
Step 2: Carbamoyl phosphate + L-Ornithine => L-Citrulline. Carbamoyl phosphate + L-Ornithine <=> Orthophosphate + L-Citrulline (R01398, EC 2.1.3.3). Catalysed by ornithine carbamoyltransferase: Otc (116090994).
Step 3: L-Citrulline + L-Aspartate => N-(L-Arginino)succinate. ATP + L-Citrulline + L-Aspartate <=> AMP + Diphosphate + N-(L-Arginino)succinate (R01954, EC 6.3.4.5). Catalysed by argininosuccinate synthase: Ass1 (116089969).
Step 4: N-(L-Arginino)succinate => L-Arginine + Fumarate. N-(L-Arginino)succinate <=> Fumarate + L-Arginine (R01086, EC 4.3.2.1). Catalysed by argininosuccinate lyase: Asl (116068491).
Step 5: L-Arginine => L-Ornithine + Urea. L-Arginine + H2O <=> L-Ornithine + Urea (R00551, EC 3.5.3.1). Catalysed by arginase: Arg2 (116079580), Arg1 (116097712).

Ornithine-ammonia cycle (module M00978, partly present)
Step 1: Ammonia => L-Glutamine. ATP + L-Glutamate + Ammonia <=> ADP + Orthophosphate + L-Glutamine (R00253, EC 6.3.1.2). Catalysed by glutamine synthetase: Glul (116101519).
Step 2: L-Glutamine => Carbamoyl phosphate. 2 ATP + L-Glutamine + HCO3- + H2O <=> 2 ADP + Orthophosphate + L-Glutamate + Carbamoyl phosphate (R00575, EC 6.3.5.5). Catalysed by carbamoyl-phosphate synthase / aspartate carbamoyltransferase / dihydroorotase: Cad (116079655).
Step 3: Carbamoyl phosphate => L-Citrulline. Reaction R01398 (Otc), as in step 2 of module M00029.
Step 4: L-Citrulline => N-(L-Arginino)succinate. Reaction R01954 (Ass1), as in step 3 of module M00029.
Step 5: N-(L-Arginino)succinate => L-Arginine. Reaction R01086 (Asl), as in step 4 of module M00029.
Step 6: L-Arginine => CO2 + Ammonia. Reaction R13308. No gene is listed for this step.

Further reactions
L-Glutamate => N-Acetyl-L-glutamate. Acetyl-CoA + L-Glutamate <=> CoA + N-Acetyl-L-glutamate (R00259, EC 2.3.1.1). Catalysed by N-acetylglutamate synthase: Nags (116077403).
N-Acetylornithine => L-Ornithine. N-Acetylornithine + H2O <=> Acetate + L-Ornithine (R00669, EC 3.5.1.14). Catalysed by aminoacylase: Acy1 (116072453).
L-Glutamate <=> Ammonia. L-Glutamate + NAD+ + H2O <=> 2-Oxoglutarate + Ammonia + NADH + H+ (R00243, EC 1.4.1.3). Catalysed by glutamate dehydrogenase (NAD(P)+): Glud1 (116085354).
L-Glutamate <=> Ammonia. L-Glutamate + NADP+ + H2O <=> 2-Oxoglutarate + Ammonia + NADPH + H+ (R00248, EC 1.4.1.3). Catalysed by glutamate dehydrogenase (NAD(P)+): Glud1.
L-Arginine <=> L-Citrulline. 2 L-Arginine + 4 Oxygen + 3 NADPH + 3 H+ <=> 2 Nitric oxide + 2 L-Citrulline + 3 NADP+ + 4 H2O (R00557, EC 1.14.13.39). Catalysed by nitric-oxide synthase, brain: Nos1 (116068288); nitric-oxide synthase, inducible: Nos2 (116076938); nitric-oxide synthase, endothelial: Nos3 (116097543).
L-Glutamine => Ammonia. L-Glutamine + H2O <=> L-Glutamate + Ammonia (R00256, EC 3.5.1.2, 6.3.5.5). Catalysed by glutaminase: Gls2 (116076275), Gls (116088409); carbamoyl-phosphate synthase / aspartate carbamoyltransferase / dihydroorotase: Cad.
2-Oxoglutarate => L-Glutamate. L-Alanine + 2-Oxoglutarate <=> Pyruvate + L-Glutamate (R00258, EC 2.6.1.2). Catalysed by alanine transaminase: Gpt2 (116069770), Gpt (116074874).
2-Oxoglutarate => L-Glutamate. L-Aspartate + 2-Oxoglutarate <=> Oxaloacetate + L-Glutamate (R00355, EC 2.6.1.1). Catalysed by aspartate aminotransferase, cytoplasmic: Got1l1 (116071270), Got1 (116103867); aspartate aminotransferase, mitochondrial: Got2 (116067862).

Compounds on the reference map, across all species
CO2; Ammonia; L-Glutamate; 2-Oxoglutarate; L-Aspartate; L-Arginine; L-Glutamine; L-Ornithine; Urea; Fumarate; Carbamoyl phosphate; HCO3-; L-Citrulline; N-Acetylornithine; N-Acetyl-L-glutamate; Urea-1-carboxylate; N-Acetyl-L-glutamate 5-semialdehyde; N-(L-Arginino)succinate; N-Acetyl-L-glutamate 5-phosphate; N-Acetyl-L-citrulline; LysW-L-glutamate; LysW-L-glutamyl 5-phosphate; LysW-L-glutamate 5-semialdehyde; LysW-L-ornithine

Modules complete in this genome
Urea cycle (M00029)
Arginine biosynthesis, ornithine => arginine (M00844)

Related pathways
Citrate cycle (TCA cycle); Pyrimidine metabolism; Alanine, aspartate and glutamate metabolism; Arginine and proline metabolism; D-Amino acid metabolism; Nitrogen metabolism
